Organism: Otus sunia. Proteins placed by automatic annotation (unreviewed entries).

Sub-pathway: (S)-lactate from pyruvate
Step 1 of 1: L-lactate dehydrogenase (EC 1.1.1.27). Genes: ENSOSUG00000001969.1 (A0A8C8AA09), ENSOSUG00000012470.1 (A0A8C8BFN0)
  (S)-lactate + NAD(+) = pyruvate + NADH + H(+) [RHEA:23444]

Pathway: pyruvate fermentation to lactate (fermentation) in Otus sunia.
